Exchange and demand reactions in Pisciglobus halotolerans DSM 27630
Subsystem of EMBL GEMs Pisciglobus halotolerans DSM 27630, a genome-scale metabolic model of Pisciglobus halotolerans DSM 27630. It holds 146 reactions.

Boundary reactions, extracellular space, both ways: (S)-Propane-1,2-diol; D-Glucose; H2O; Meso-2,6-Diaminoheptanedioate; H+; 2 Hydroxymethyl phenol; 2-Phosphoglycolate; L-Leucine; 3-Methylbutanoic acid; Chloride; L-alanine-D-glutamate-meso-2,6-diaminoheptanedioate-D-alanine; Dextrin; L-Arabinose; L Arabinitol; Acetaldehyde; Acetate; Choline; N-Acetylneuraminate; Phosphate; Riboflavin; Adenosine; Ammonium; Adenine; L-Malate; D-Alanyl-D-alanine; D-Alanine; L-Glutamine; L-Threonine; L-Arginine; Cys-Gly; Maltose; Maltotriose; N-Acetyl-D-glucosamine(anhydrous)N-Acetylmuramic acid; D Arabinose; Fe3+; Arbutin; Ornithine; L-Phenylalanine; Potassium; L-Proline; Cellobiose; Methanol; Alpha Methyl D glucoside; Beta Methylglucoside; Butyrate (n-C4:0); Benzoate; Calcium; Cellulose (n=6 repeating units); Choline sulfate; Chorismate; Citrate; Magnesium; Mn2+; Co2+; Zinc; Formate; CO2; Coenzyme A; L-Carnitine; Cytosine; Cu2+; Cu+; O2; L-Glutamate; Cytidine; Deoxyadenosine; Deoxycytidine; 2-Dehydro-3-deoxy-D-gluconate; D-Lactate; Deoxyribose; Deoxyuridine; Ethanol; H2; Fe2+; Folate; D-Fructose; D-Galactose; D-Glucosamine; Reduced glutathione; D-Gluconate; D Gluconate; D-Glucuronate; Glycine betaine; Glycerol; Oxidized glutathione; Hydrogen peroxide; Guanine; Hydrogen sulfide; L-Histidine; 4-Hydroxyphenylacetate; Hydroquinone; Hypoxanthine; L-Isoleucine; Lactose; L-Lactate; Maltoheptaose; D-Mannose; Two linked disacharide pentapeptide murein units (uncrosslinked, middle of chain); Two disacharide linked murein units, pentapeptide crosslinked tetrapeptide (A2pm->D-ala) (middle of chain); Two disacharide linked murein units, pentapeptide corsslinked tripeptide (A2pm->A2pm) (middle of chain); Three linked disacharide pentapeptide murein units (uncrosslinked, middle of chain); Three disacharide linked murein units (pentapeptide crosslinked tetrapeptide (A2pm->D-ala) tetrapeptide corsslinked tetrapeptide (A2pm->D-ala)) (middle of chain); Two disacharide linked murein units, tetrapeptide corsslinked tetrapeptide (A2pm->D-ala) (middle of chain); Three disacharide linked murein units (tetrapeptide crosslinked tetrapeptide (A2pm->D-ala) & tetrapeptide corsslinked tetrapeptide (A2pm->D-ala)) (middle of chain); Two linked disacharide pentapeptide and tetrapeptide murein units (uncrosslinked, middle of chain); Two linked disacharide tetrapeptide murein units (uncrosslinked, middle of chain); Two linked disacharide tetrapeptide and tripeptide murein units (uncrosslinked, middle of chain); Two linked disacharide pentapeptide and tripeptide murein units (uncrosslinked, middle of chain); L-Methionine; L Methionine S oxide; L methionine R oxide; D-Mannitol; Undecaprenyl-diphospho-N-acetylmuramoyl-(N-acetylglucosamine)-L-ala-D-glu-meso-2,6-diaminopimeloyl-D-ala-D-ala; Undecaprenyl diphosphate; NMN; Nitrite; Nitrate; Uridine; Undecaprenyl diphosphate galactose-rhamnose-mannose-abequose-acetyl; Orotate; Phthiocerol dimycocerosate A (Mtb); (R)-Pantothenate; Putrescine; Pullulan (n=1200 repeat units, alpha-1,4 and alph-1,6 bounds); Pyruvate; Sulfate; Urate; L-Tryptophan; L-Tyrosine; L-Valine; Raffinose; Spermidine; D-Ribose; Salicin; Sulfur; Sucrose; Thiamin; Thymidine; Trimethylamine; Trimethylamine N-oxide; Toluene; Trehalose; Undecaprenyl phosphate; Uracil; Xanthine.
Boundary reactions, cytosol, leaves the system: 5'-deoxyribose.